A KEGG organism pathway
Organism: Pelolinea submarina (Prokaryotes > Bacteria > Chloroflexota > Pelolinea)
The steps and any description are KEGG's general ones. This genome's genes are matched to them by orthology.

Reaction sequence 1 (genes listed for only part of it):
1) 5-Amino-6-(1-D-ribitylamino)uracil => 5-Amino-5-(4-hydroxybenzyl)-6-(D-ribitylimino)-5,6-dihydrouracil. Reaction R12161. No gene is listed for this step.
2) 5-Amino-5-(4-hydroxybenzyl)-6-(D-ribitylimino)-5,6-dihydrouracil => 7,8-Didemethyl-8-hydroxy-5-deazariboflavin. Reaction R12162. No gene is listed for this step.
3) New starting compound: (2S)-2-Phospholactate => (2S)-Lactyl-2-diphospho-5'-guanosine. (2S)-2-Phospholactate + GTP <=> (2S)-Lactyl-2-diphospho-5'-guanosine + Diphosphate (R09397, EC 2.7.7.68). Catalysed by 2-phospho-L-lactate/phosphoenolpyruvate guanylyltransferase: Pelsub_P1765.
4) (2S)-Lactyl-2-diphospho-5'-guanosine + 7,8-Didemethyl-8-hydroxy-5-deazariboflavin => Coenzyme F420-0. 7,8-Didemethyl-8-hydroxy-5-deazariboflavin + (2S)-Lactyl-2-diphospho-5'-guanosine <=> Coenzyme F420-0 + GMP (R09398, EC 2.7.8.28). Catalysed by LPPG:FO 2-phospho-L-lactate transferase: Pelsub_P1766.
5) Coenzyme F420-0 => Coenzyme F420-1. Coenzyme F420-0 + GTP + L-Glutamate <=> Coenzyme F420-1 + GDP + Orthophosphate (R09399, EC 6.3.2.31). Catalysed by coenzyme F420-0:L-glutamate ligase / coenzyme F420-1:gamma-L-glutamate ligase: Pelsub_P1767.
6) Coenzyme F420-1 => Coenzyme F420. Coenzyme F420-1 + GTP + L-Glutamate <=> Coenzyme F420 + GDP + Orthophosphate (R09400, EC 6.3.2.34). Catalysed by coenzyme F420-0:L-glutamate ligase / coenzyme F420-1:gamma-L-glutamate ligase: Pelsub_P1767.

Reaction sequence 2 (genes listed for only part of it):
1) D-Ribulose 5-phosphate + Formaldehyde => D-arabino-Hex-3-ulose 6-phosphate. Reaction R05338. No gene is listed for this step.
2) D-arabino-Hex-3-ulose 6-phosphate => D-Fructose 6-phosphate. Reaction R05339. No gene is listed for this step.
3) D-Fructose 6-phosphate => D-Fructose 1,6-bisphosphate. ATP + D-Fructose 6-phosphate <=> ADP + D-Fructose 1,6-bisphosphate (R00756, EC 2.7.1.11). Catalysed by 6-phosphofructokinase 1: Pelsub_P1849; ATP-dependent phosphofructokinase / diphosphate-dependent phosphofructokinase: Pelsub_P1726, Pelsub_P2793.
4) D-Fructose 1,6-bisphosphate <=> D-Glyceraldehyde 3-phosphate. D-Fructose 1,6-bisphosphate <=> Glycerone phosphate + D-Glyceraldehyde 3-phosphate (R01068, EC 4.1.2.13). Catalysed by fructose-bisphosphate aldolase, class I: Pelsub_P2321; fructose-bisphosphate aldolase, class II: Pelsub_P0817, Pelsub_P1026, Pelsub_P1245; fructose-bisphosphate aldolase / 2-amino-3,7-dideoxy-D-threo-hept-6-ulosonate synthase: Pelsub_P0311, Pelsub_P1007.

Further reactions:
  Glycine => L-Serine. 5,10-Methylenetetrahydrofolate + Glycine + H2O <=> Tetrahydrofolate + L-Serine (R00945, EC 2.1.2.1). Catalysed by glycine hydroxymethyltransferase: Pelsub_P1624.
  D-Glycerate => 2-Phospho-D-glycerate. D-Glycerate + ATP <=> 2-Phospho-D-glycerate + ADP (R08572, EC 2.7.1.165). Catalysed by glycerate 2-kinase: Pelsub_P1841.
  2-Phospho-D-glycerate <=> Phosphoenolpyruvate. 2-Phospho-D-glycerate <=> Phosphoenolpyruvate + H2O (R00658, EC 4.2.1.11). Catalysed by enolase 1/2/3: Pelsub_P1541.
  CO2 => Formylmethanofuran. Formylmethanofuran + 2 Oxidized ferredoxin + H2O <=> Methanofuran + 2 Reduced ferredoxin + CO2 + 2 H+ (R03015, EC 1.2.7.12). Catalysed by 4Fe-4S ferredoxin: Pelsub_P0990.
  5,10-Methylenetetrahydromethanopterin => 5-Methyl-5,6,7,8-tetrahydromethanopterin. 5,10-Methylenetetrahydromethanopterin + Reduced coenzyme F420 <=> 5-Methyl-5,6,7,8-tetrahydromethanopterin + Coenzyme F420 (R04464, EC 1.5.98.2). Catalysed by 5,10-methylenetetrahydromethanopterin reductase: Pelsub_P1656, Pelsub_P1764.
  Coenzyme M 7-mercaptoheptanoylthreonine-phosphate heterodisulfide => Coenzyme B + Coenzyme M. Coenzyme B + Coenzyme M + 2 Oxidized ferredoxin <=> Coenzyme M 7-mercaptoheptanoylthreonine-phosphate heterodisulfide + 2 Reduced ferredoxin + 2 H+ (R11931, EC 1.8.7.3). Catalysed by heterodisulfide reductase subunit A2: Pelsub_P0984; heterodisulfide reductase subunit C2: Pelsub_P0985.
  Coenzyme M 7-mercaptoheptanoylthreonine-phosphate heterodisulfide => Coenzyme B + Coenzyme M. Coenzyme B + Coenzyme M + 2 Coenzyme F420 + 2 Reduced ferredoxin + 2 H+ <=> Coenzyme M 7-mercaptoheptanoylthreonine-phosphate heterodisulfide + 2 Reduced coenzyme F420 + 2 Oxidized ferredoxin (R11928, EC 1.8.98.4). Catalysed by heterodisulfide reductase subunit A2: Pelsub_P0984; heterodisulfide reductase subunit C2: Pelsub_P0985.
  Coenzyme M 7-mercaptoheptanoylthreonine-phosphate heterodisulfide => Coenzyme B + Coenzyme M. Coenzyme B + Coenzyme M + 2 Reduced ferredoxin + 2 H+ <=> Coenzyme M 7-mercaptoheptanoylthreonine-phosphate heterodisulfide + 2 Oxidized ferredoxin + 2 Hydrogen (R11943, EC 1.8.98.5). Catalysed by heterodisulfide reductase subunit A2: Pelsub_P0984; heterodisulfide reductase subunit C2: Pelsub_P0985; F420-non-reducing hydrogenase large subunit: Pelsub_P0582; F420-non-reducing hydrogenase iron-sulfur subunit: Pelsub_P0986.
  Coenzyme M 7-mercaptoheptanoylthreonine-phosphate heterodisulfide => Coenzyme B + Coenzyme M. Coenzyme B + Coenzyme M + 2 Reduced ferredoxin + 2 CO2 + 2 H+ <=> Coenzyme M 7-mercaptoheptanoylthreonine-phosphate heterodisulfide + 2 Oxidized ferredoxin + 2 Formate (R11944, EC 1.8.98.6). Catalysed by formate dehydrogenase (coenzyme F420) beta subunit: Pelsub_P0987; heterodisulfide reductase subunit A2: Pelsub_P0984; heterodisulfide reductase subunit C2: Pelsub_P0985; F420-non-reducing hydrogenase iron-sulfur subunit: Pelsub_P0986.
  Acetate <=> Acetyl-CoA. ATP + Acetate + CoA <=> AMP + Diphosphate + Acetyl-CoA (R00235, EC 6.2.1.1). Catalysed by acetyl-CoA synthetase: Pelsub_P2717.
  (2R)-O-Phospho-3-sulfolactate => (2R)-3-Sulfolactate. (2R)-O-Phospho-3-sulfolactate + H2O <=> (2R)-3-Sulfolactate + Orthophosphate (R05789, EC 3.1.3.71). Catalysed by 2-phosphosulfolactate phosphatase: Pelsub_P2728.
  Methylamine => 2-(Methylthio)ethanesulfonate. Methylamine + Coenzyme M <=> Ammonia + 2-(Methylthio)ethanesulfonate (R09998, EC 2.1.1.248). Catalysed by methylamine---corrinoid protein Co-methyltransferase: Pelsub_P2997.
  3-Phospho-D-glycerate => 3-Phosphonooxypyruvate. 3-Phospho-D-glycerate + NAD+ <=> 3-Phosphonooxypyruvate + NADH + H+ (R01513, EC 1.1.1.95). Catalysed by D-3-phosphoglycerate dehydrogenase / 2-oxoglutarate reductase: Pelsub_P0993, Pelsub_P2682.
  L-Serine => 5,10-Methylenetetrahydromethanopterin. L-Serine + 5,6,7,8-Tetrahydromethanopterin <=> 5,10-Methylenetetrahydromethanopterin + Glycine + H2O (R09099, EC 2.1.2.1). Catalysed by glycine hydroxymethyltransferase: Pelsub_P1624.
  2-Phospho-D-glycerate <=> 3-Phospho-D-glycerate (R01518, EC 5.4.2.11). Catalysed by 2,3-bisphosphoglycerate-dependent phosphoglycerate mutase: Pelsub_P1680, Pelsub_P2972; 2,3-bisphosphoglycerate-dependent phosphoglycerate mutase: Pelsub_P0225, Pelsub_P0537.
  Phosphoenolpyruvate => Enolpyruvoyl-2-diphospho-5'-guanosine. Phosphoenolpyruvate + GTP <=> Enolpyruvoyl-2-diphospho-5'-guanosine + Diphosphate (R12646, EC 2.7.7.105). Catalysed by 2-phospho-L-lactate/phosphoenolpyruvate guanylyltransferase: Pelsub_P1765.
  Enolpyruvoyl-2-diphospho-5'-guanosine + 7,8-Didemethyl-8-hydroxy-5-deazariboflavin => Dehydro coenzyme F420-0. Enolpyruvoyl-2-diphospho-5'-guanosine + 7,8-Didemethyl-8-hydroxy-5-deazariboflavin <=> GMP + Dehydro coenzyme F420-0 (R12648, EC 2.7.8.28). Catalysed by LPPG:FO 2-phospho-L-lactate transferase: Pelsub_P1766.
  Formate => CO2. Formate + Coenzyme F420 <=> CO2 + Reduced coenzyme F420 (R10797, EC 1.17.98.3). Catalysed by formate dehydrogenase (coenzyme F420) beta subunit: Pelsub_P0987.
  Formylmethanofuran => Formate. Formylmethanofuran + H2O <=> Formate + Methanofuran (R08060, EC 1.2.7.12). Catalysed by 4Fe-4S ferredoxin: Pelsub_P0990.
  Coenzyme F420 => Reduced coenzyme F420. Coenzyme F420 + Hydrogen <=> Reduced coenzyme F420 (R03025, EC 1.12.98.1). Catalysed by coenzyme F420 hydrogenase subunit beta: Pelsub_P2257.

The pathway described above: Methane metabolism - Pelolinea submarina
KEGG pathway psub00680
Class: Metabolism > Energy metabolism
